Menaquinone biosynthesis in Aerosticca soli Dysh456

Genome GCF_003967035.1 (Gammaproteobacteria); 3 of 12 orthologous groups present.

- MenH, 2-succinyl-6-hydroxy-2,4-cyclohexadiene-1-carboxylate synthase (COG0596; EC 4.2.99.20): ALSL_RS01130 (WP_231700255.1, 279 aa), ALSL_RS01415 (WP_231700260.1, 325 aa), ALSL_RS01505 (WP_126535994.1, 257 aa), ALSL_RS04335 (WP_126536785.1, 278 aa), ALSL_RS05365 (WP_126537154.1, 286 aa), ALSL_RS05370 (WP_126537156.1, 295 aa), ALSL_RS07375 (WP_126537885.1, 317 aa), ALSL_RS11135 (WP_126539176.1, 281 aa), ALSL_RS11150 (WP_231700215.1, 520 aa)
- MenE/FadK, O-succinylbenzoic acid-CoA ligase (COG0318; EC 6.2.1.26): ALSL_RS04270 (WP_126536759.1, 529 aa), ALSL_RS04300 (WP_126536771.1, 541 aa), ALSL_RS04305 (WP_126536773.1, 542 aa), ALSL_RS05440 (WP_126537184.1, 543 aa), ALSL_RS08885 (WP_126538415.1, 558 aa), ALSL_RS11055 (WP_126539149.1, 486 aa), ALSL_RS12775 (WP_231700233.1, 359 aa), ALSL_RS12795 (WP_126539646.1, 530 aa), ALSL_RS12830 (WP_126539658.1, 566 aa), ALSL_RS13790 (WP_231700234.1, 213 aa)
- FadM, 1,4-dihydroxy-2-naphthoyl-CoA hydrolase (COG0824; EC 3.1.2.28): ALSL_RS06465 (WP_126537547.1, 157 aa), ALSL_RS08700 (WP_126538350.1, 143 aa)
Not found in this genome: MenF (COG1169), MenD (COG1165), MenC (COG1441), MenB (COG0447), MenA (COG1575), MqnA (COG1427), Add (COG1816), MtnN (COG0775), MqnD (COG2107)
